# Sphingolipid metabolism - Citrobacter pasteurii
KEGG pathway cpar00600
Organism: Citrobacter pasteurii (Prokaryotes > Bacteria > Enterobacteria > Citrobacter)
Derived from the reference map by orthology, which does not show that the pathway is active here.
Class: Metabolism > Lipid metabolism

Reactions
  Sulfatide => Galactosylceramide. Sulfatide + H2O <=> Galactosylceramide + Sulfate (R04856, EC 3.1.6.1). Catalysed by arylsulfatase: CUC49_00080.
  Lactosylceramide => Glucosylceramide. Lactosylceramide + H2O <=> Glucosylceramide + D-Galactose (R03355, EC 3.2.1.23). Catalysed by beta-galactosidase: lacZ (CUC49_01405).
